# Fatty acid degradation - Aspergillus puulaauensis
KEGG pathway apuu00071
Organism: Aspergillus puulaauensis (Eukaryotes > Fungi > Ascomycetes > Eurotiomycetes)
Derived from the reference map by orthology, which does not show that the pathway is active here.
Class: Metabolism > Lipid metabolism

beta-Oxidation (module M00087, complete in this genome)
(1) Palmitoyl-CoA => trans-Hexadec-2-enoyl-CoA. Palmitoyl-CoA + FAD <=> trans-Hexadec-2-enoyl-CoA + FADH2 (R01279, EC 1.3.3.6, 1.3.8.7). Catalysed by acyl-CoA oxidase: POX1 (APUU_70147A); acyl-CoA dehydrogenase: APUU_10683S, APUU_20583A, APUU_70121S.
(2) trans-Hexadec-2-enoyl-CoA <=> (S)-3-Hydroxyhexadecanoyl-CoA. (S)-3-Hydroxyhexadecanoyl-CoA <=> trans-Hexadec-2-enoyl-CoA + H2O (R04738, EC 4.2.1.17). Catalysed by enoyl-CoA hydratase: APUU_10312S, ECHS1 (APUU_10935S).
(3) (S)-3-Hydroxyhexadecanoyl-CoA <=> 3-Oxopalmitoyl-CoA. (S)-3-Hydroxyhexadecanoyl-CoA + NAD+ <=> 3-Oxopalmitoyl-CoA + NADH + H+ (R04737, EC 1.1.1.35). Catalysed by 3-hydroxyacyl-CoA dehydrogenase: APUU_70127S.
(4) 3-Oxopalmitoyl-CoA <=> Tetradecanoyl-CoA + Acetyl-CoA. Tetradecanoyl-CoA + Acetyl-CoA <=> CoA + 3-Oxopalmitoyl-CoA (R03991, EC 2.3.1.16). Catalysed by acetyl-CoA acyltransferase 1: APUU_40343A, POT1 (APUU_41017A), APUU_41078A.
(5) Tetradecanoyl-CoA => trans-Tetradec-2-enoyl-CoA. Tetradecanoyl-CoA + FAD <=> trans-Tetradec-2-enoyl-CoA + FADH2 (R03990, EC 1.3.3.6, 1.3.8.7). Catalysed by acyl-CoA oxidase: POX1; acyl-CoA dehydrogenase: APUU_10683S, APUU_20583A, APUU_70121S.
(6) trans-Tetradec-2-enoyl-CoA <=> (S)-3-Hydroxytetradecanoyl-CoA. (S)-3-Hydroxytetradecanoyl-CoA <=> trans-Tetradec-2-enoyl-CoA + H2O (R04740, EC 4.2.1.17). Catalysed by enoyl-CoA hydratase: APUU_10312S, ECHS1.
(7) (S)-3-Hydroxytetradecanoyl-CoA <=> 3-Oxotetradecanoyl-CoA. (S)-3-Hydroxytetradecanoyl-CoA + NAD+ <=> 3-Oxotetradecanoyl-CoA + NADH (R04739, EC 1.1.1.35). Catalysed by 3-hydroxyacyl-CoA dehydrogenase: APUU_70127S.
(8) 3-Oxotetradecanoyl-CoA <=> Lauroyl-CoA + Acetyl-CoA. Lauroyl-CoA + Acetyl-CoA <=> CoA + 3-Oxotetradecanoyl-CoA (R03858, EC 2.3.1.16). Catalysed by acetyl-CoA acyltransferase 1: APUU_40343A, POT1, APUU_41078A.
(9) Lauroyl-CoA => 2-trans-Dodecenoyl-CoA. Lauroyl-CoA + FAD <=> 2-trans-Dodecenoyl-CoA + FADH2 (R03857, EC 1.3.3.6, 1.3.8.7). Catalysed by acyl-CoA oxidase: POX1; acyl-CoA dehydrogenase: APUU_10683S, APUU_20583A, APUU_70121S.
(10) 2-trans-Dodecenoyl-CoA <=> (S)-3-Hydroxydodecanoyl-CoA. (S)-3-Hydroxydodecanoyl-CoA <=> 2-trans-Dodecenoyl-CoA + H2O (R04170, EC 4.2.1.17). Catalysed by enoyl-CoA hydratase: APUU_10312S, ECHS1.
(11) (S)-3-Hydroxydodecanoyl-CoA <=> 3-Oxododecanoyl-CoA. (S)-3-Hydroxydodecanoyl-CoA + NAD+ <=> 3-Oxododecanoyl-CoA + NADH + H+ (R04741, EC 1.1.1.35). Catalysed by 3-hydroxyacyl-CoA dehydrogenase: APUU_70127S.
(12) 3-Oxododecanoyl-CoA <=> Decanoyl-CoA + Acetyl-CoA. Decanoyl-CoA + Acetyl-CoA <=> CoA + 3-Oxododecanoyl-CoA (R04742, EC 2.3.1.16). Catalysed by acetyl-CoA acyltransferase 1: APUU_40343A, POT1, APUU_41078A.
(13) Decanoyl-CoA => trans-Dec-2-enoyl-CoA. Decanoyl-CoA + FAD <=> trans-Dec-2-enoyl-CoA + FADH2 (R04754, EC 1.3.3.6, 1.3.8.7). Catalysed by acyl-CoA oxidase: POX1; acyl-CoA dehydrogenase: APUU_10683S, APUU_20583A, APUU_70121S.
(14) trans-Dec-2-enoyl-CoA <=> (S)-Hydroxydecanoyl-CoA. (S)-Hydroxydecanoyl-CoA <=> trans-Dec-2-enoyl-CoA + H2O (R04744, EC 4.2.1.17). Catalysed by enoyl-CoA hydratase: APUU_10312S, ECHS1.
(15) (S)-Hydroxydecanoyl-CoA <=> 3-Oxodecanoyl-CoA. (S)-Hydroxydecanoyl-CoA + NAD+ <=> 3-Oxodecanoyl-CoA + NADH + H+ (R04743, EC 1.1.1.35). Catalysed by 3-hydroxyacyl-CoA dehydrogenase: APUU_70127S.
(16) 3-Oxodecanoyl-CoA <=> Octanoyl-CoA + Acetyl-CoA. Octanoyl-CoA + Acetyl-CoA <=> CoA + 3-Oxodecanoyl-CoA (R03778, EC 2.3.1.16). Catalysed by acetyl-CoA acyltransferase 1: APUU_40343A, POT1, APUU_41078A.
(17) Octanoyl-CoA => trans-Oct-2-enoyl-CoA. Octanoyl-CoA + FAD <=> trans-Oct-2-enoyl-CoA + FADH2 (R03777, EC 1.3.3.6, 1.3.8.7). Catalysed by acyl-CoA oxidase: POX1; acyl-CoA dehydrogenase: APUU_10683S, APUU_20583A, APUU_70121S.
(18) trans-Oct-2-enoyl-CoA <=> (S)-3-Hydroxyoctanoyl-CoA. (S)-3-Hydroxyoctanoyl-CoA <=> trans-Oct-2-enoyl-CoA + H2O (R04746, EC 4.2.1.17). Catalysed by enoyl-CoA hydratase: APUU_10312S, ECHS1.
(19) (S)-3-Hydroxyoctanoyl-CoA <=> 3-Oxooctanoyl-CoA. (S)-3-Hydroxyoctanoyl-CoA + NAD+ <=> 3-Oxooctanoyl-CoA + NADH + H+ (R04745, EC 1.1.1.35). Catalysed by 3-hydroxyacyl-CoA dehydrogenase: APUU_70127S.
(20) 3-Oxooctanoyl-CoA <=> Hexanoyl-CoA + Acetyl-CoA. Hexanoyl-CoA + Acetyl-CoA <=> CoA + 3-Oxooctanoyl-CoA (R04747, EC 2.3.1.16). Catalysed by acetyl-CoA acyltransferase 1: APUU_40343A, POT1, APUU_41078A.
(21) Hexanoyl-CoA => trans-Hex-2-enoyl-CoA. Hexanoyl-CoA + FAD <=> trans-Hex-2-enoyl-CoA + FADH2 (R04751, EC 1.3.3.6, 1.3.8.5, 1.3.8.7). Catalysed by acyl-CoA oxidase: POX1; acyl-CoA dehydrogenase: APUU_10683S, APUU_20583A, APUU_70121S; short-chain 2-methylacyl-CoA dehydrogenase: APUU_50992A.
(22) trans-Hex-2-enoyl-CoA <=> (S)-Hydroxyhexanoyl-CoA. (S)-Hydroxyhexanoyl-CoA <=> trans-Hex-2-enoyl-CoA + H2O (R04749, EC 4.2.1.17). Catalysed by enoyl-CoA hydratase: APUU_10312S, ECHS1.
(23) (S)-Hydroxyhexanoyl-CoA <=> 3-Oxohexanoyl-CoA. (S)-Hydroxyhexanoyl-CoA + NAD+ <=> 3-Oxohexanoyl-CoA + NADH + H+ (R04748, EC 1.1.1.35). Catalysed by 3-hydroxyacyl-CoA dehydrogenase: APUU_70127S.
(24) 3-Oxohexanoyl-CoA <=> Butanoyl-CoA + Acetyl-CoA. Acetyl-CoA + Butanoyl-CoA <=> CoA + 3-Oxohexanoyl-CoA (R01177, EC 2.3.1.16, 2.3.1.9). Catalysed by acetyl-CoA C-acetyltransferase: ERG10 (APUU_21817A), APUU_60416A; acetyl-CoA acyltransferase 1: APUU_40343A, POT1, APUU_41078A.
(25) Butanoyl-CoA => Crotonoyl-CoA. Butanoyl-CoA + FAD <=> FADH2 + Crotonoyl-CoA (R01175, EC 1.3.3.6, 1.3.8.7). Catalysed by acyl-CoA oxidase: POX1; acyl-CoA dehydrogenase: APUU_10683S, APUU_20583A, APUU_70121S; short-chain 2-methylacyl-CoA dehydrogenase: APUU_50992A.
(26) Crotonoyl-CoA <=> (S)-3-Hydroxybutanoyl-CoA. (S)-3-Hydroxybutanoyl-CoA <=> Crotonoyl-CoA + H2O (R03026, EC 4.2.1.17). Catalysed by enoyl-CoA hydratase: APUU_10312S, ECHS1.
(27) (S)-3-Hydroxybutanoyl-CoA <=> Acetoacetyl-CoA. (S)-3-Hydroxybutanoyl-CoA + NAD+ <=> Acetoacetyl-CoA + NADH + H+ (R01975, EC 1.1.1.35). Catalysed by 3-hydroxyacyl-CoA dehydrogenase: APUU_70127S.
(28) Acetoacetyl-CoA <=> Acetyl-CoA. 2 Acetyl-CoA <=> CoA + Acetoacetyl-CoA (R00238, EC 2.3.1.16, 2.3.1.9). Catalysed by acetyl-CoA C-acetyltransferase: ERG10, APUU_60416A; acetyl-CoA acyltransferase 1: APUU_40343A, POT1, APUU_41078A.

Further reactions
* Hexadecanoic acid <=> Palmitoyl-CoA. ATP + Hexadecanoic acid + CoA <=> AMP + Palmitoyl-CoA + Diphosphate (R01280, EC 6.2.1.3). Catalysed by long-chain-fatty-acid---CoA ligase: FAA4 (APUU_11058S), APUU_60562A.
* Glutaryl-CoA => Crotonoyl-CoA. Glutaryl-CoA + FAD <=> FADH2 + Crotonoyl-CoA + CO2 (R02487, EC 1.3.8.6). Catalysed by glutaryl-CoA dehydrogenase: APUU_31179S.
* Primary alcohol <=> Aldehyde. Primary alcohol + NAD+ <=> Aldehyde + NADH + H+ (R00623, EC 1.1.1.1). Catalysed by S-(hydroxymethyl)glutathione dehydrogenase / alcohol dehydrogenase: FLD1 (APUU_60348S), FDH1_3 (APUU_80284S); alcohol dehydrogenase, propanol-preferring: ADH1_1 (APUU_11857S), APUU_12253A, APUU_20353A, ADH1_2 (APUU_20616A), APUU_21005A, ADH1_3 (APUU_31668A), APUU_40726A, APUU_41730A, APUU_51520A, APUU_51553S, APUU_51563S, APUU_60982S, APUU_61470A, APUU_71099S.
* Aldehyde <=> Fatty acid. Aldehyde + NAD+ + H2O <=> Fatty acid + NADH + H+ (R00631, EC 1.2.1.3). Catalysed by aldehyde dehydrogenase (NAD+): APUU_10019S, APUU_10053A, APUU_10092A, ALD5_1 (APUU_11535S), ALD5_2 (APUU_11858S), APUU_20357S, ALD2 (APUU_21430S), APUU_22065A, APUU_22106S, APUU_40070S, APUU_40293A, APUU_40778A, APUU_51560A, ALD5_3 (APUU_51616A), APUU_60752S, APUU_60809S, APUU_70151S, APUU_71229A, APUU_80261S, APUU_80449A, APUU_80490S, APUU_81066S.
* Fatty acid => alpha-Hydroxy fatty acid. [Reduced NADPH---hemoprotein reductase] + Fatty acid + Oxygen <=> alpha-Hydroxy fatty acid + [Oxidized NADPH---hemoprotein reductase] + H2O (R04121, EC 1.14.14.1). Catalysed by cytochrome P450 / NADPH-cytochrome P450 reductase: APUU_22150S, APUU_40062S, APUU_60805A.

Modules complete in this genome
* beta-Oxidation, acyl-CoA synthesis (M00086)
* beta-Oxidation (M00087)
